A KEGG organism pathway
Organism: Rhizobium ruizarguesonis (Prokaryotes > Bacteria > Alphaproteobacteria > Rhizobium)
Derived from the reference map by orthology, which does not show that the pathway is active here.

## Genes
  mutS (J3P73_02325): DNA mismatch repair protein MutS [K03555]
  mutL (J3P73_05200): DNA mismatch repair endonuclease MutL [K03572]
  J3P73_03610: ATP-dependent helicase [K03657; EC 5.6.2.4]
  J3P73_16740: UvrD-helicase domain-containing protein [K03657; EC 5.6.2.4]
  J3P73_01700: exodeoxyribonuclease VII large subunit [K03601; EC 3.1.11.6]
  J3P73_05555: exodeoxyribonuclease VII small subunit [K03602; EC 3.1.11.6]
  recJ (J3P73_11170): single-stranded-DNA-specific exonuclease RecJ [K07462; EC 3.1.-.-]
  J3P73_12225: single-stranded DNA-binding protein [K03111]
  dnaE (J3P73_09655): DNA polymerase III subunit alpha [K02337; EC 2.7.7.7]
  J3P73_01935: DNA polymerase III subunit beta [K02338; EC 2.7.7.7]
  J3P73_00915: DNA polymerase III subunit gamma/tau [K02343; EC 2.7.7.7]
  J3P73_24505: DNA polymerase III subunit delta [K02340; EC 2.7.7.7]
  J3P73_12595: DNA polymerase III subunit delta' [K02341; EC 2.7.7.7]
  J3P73_16815: 3'-5' exonuclease [K02342; EC 2.7.7.7]
  J3P73_30805: 3'-5' exonuclease [K02342; EC 2.7.7.7]
  dnaQ (J3P73_00030): DNA polymerase III subunit epsilon [K02342; EC 2.7.7.7]
  J3P73_08815: DNA polymerase III subunit chi [K02339; EC 2.7.7.7]
  ligA (J3P73_16825): NAD-dependent DNA ligase LigA [K01972; EC 6.5.1.2]

The pathway described above: Mismatch repair - Rhizobium ruizarguesonis
KEGG pathway rrg03430
Class: Genetic Information Processing > Replication and repair

DNA mismatch repair (MMR) is a highly conserved biological pathway that plays a key role in maintaining genomic stability. MMR corrects DNA mismatches generated during DNA replication, thereby preventing mutations from becoming permanent in dividing cells. MMR also suppresses homologous recombination and was recently shown to play a role in DNA damage signaling. Defects in MMR are associated with genome-wide instability, predisposition to certain types of cancer including HNPCC, resistance to certain chemotherapeutic agents, and abnormalities in meiosis and sterility in mammalian systems. The Escherichia coli MMR pathway has been extensively studied and is well characterized. In E. coli, the mismatch-activated MutS-MutL-ATP complex licenses MutH to incise the nearest unmethylated GATC sequence. UvrD and an exonuclease generate a gap. This gap is filled by pol III and DNA ligase. The GATC sites are then methylated by Dam. Several human MMR proteins have been identified based on their homology to E. coli MMR proteins. These include human homologs of MutS and MutL. Although E. coli MutS and MutL proteins are homodimers, human MutS and MutL homologs are heterodimers. The role of hemimethylated dGATC sites as a signal for strand discrimination is not conserved from E. coli to human. Human MMR is presumed to be nick-directed in vivo, and is thought to discriminate daughter and template strands using a strand-specific nick.
